A KEGG organism pathway
Organism: Marichromatium purpuratum (Prokaryotes > Bacteria > other Gammaproteobacteria > Marichromatium)
Derived from the reference map by orthology, which does not show that the pathway is active here.
Only part of this genome's gene assignments is listed here.

Reaction sequence 1
1) D-Ribulose 5-phosphate <=> D-Arabinose 5-phosphate. D-Arabinose 5-phosphate <=> D-Ribulose 5-phosphate (R01530, EC 5.3.1.13). Catalysed by arabinose-5-phosphate isomerase: MARPU_01715.
2) D-Arabinose 5-phosphate => 3-Deoxy-D-manno-octulosonate 8-phosphate. 3-Deoxy-D-manno-octulosonate 8-phosphate + Orthophosphate <=> Phosphoenolpyruvate + D-Arabinose 5-phosphate + H2O (R03254, EC 2.5.1.55). Catalysed by 2-dehydro-3-deoxyphosphooctonate aldolase (KDO 8-P synthase): MARPU_02635.
3) 3-Deoxy-D-manno-octulosonate 8-phosphate => 3-Deoxy-D-manno-octulosonate. 3-Deoxy-D-manno-octulosonate 8-phosphate + H2O <=> 3-Deoxy-D-manno-octulosonate + Orthophosphate (R03350, EC 3.1.3.45). Catalysed by 3-deoxy-D-manno-octulosonate 8-phosphate phosphatase (KDO 8-P phosphatase): MARPU_01710.
4) 3-Deoxy-D-manno-octulosonate => CMP-3-deoxy-D-manno-octulosonate. CTP + 3-Deoxy-D-manno-octulosonate <=> Diphosphate + CMP-3-deoxy-D-manno-octulosonate (R03351, EC 2.7.7.38). Catalysed by 3-deoxy-manno-octulosonate cytidylyltransferase (CMP-KDO synthetase): MARPU_04075.

Reaction sequence 2
1) D-Glucose 1-phosphate => dTDP-glucose. dTTP + D-Glucose 1-phosphate <=> Diphosphate + dTDP-glucose (R02328, EC 2.7.7.24). Catalysed by glucose-1-phosphate thymidylyltransferase: MARPU_12345.
2) dTDP-glucose => dTDP-4-oxo-6-deoxy-D-glucose. dTDP-glucose <=> dTDP-4-oxo-6-deoxy-D-glucose + H2O (R06513, EC 4.2.1.46). Catalysed by dTDP-glucose 4,6-dehydratase: MARPU_12350.
3) dTDP-4-oxo-6-deoxy-D-glucose <=> dTDP-4-dehydro-beta-L-rhamnose (R06514, EC 5.1.3.13). Catalysed by dTDP-4-dehydrorhamnose 3,5-epimerase: MARPU_09200, MARPU_12340.
4) dTDP-4-dehydro-beta-L-rhamnose => dTDP-L-rhamnose. dTDP-L-rhamnose + NADP+ <=> dTDP-4-dehydro-beta-L-rhamnose + NADPH + H+ (R02777, EC 1.1.1.133). Catalysed by dTDP-4-dehydrorhamnose reductase: MARPU_12335.

Reaction sequence 3 (genes listed for only part of it)
1) Sedoheptulose 7-phosphate <=> D-glycero-beta-D-manno-Heptose 7-phosphate (R05645, EC 5.3.1.28). Catalysed by D-sedoheptulose 7-phosphate isomerase: MARPU_00265.
2) D-glycero-beta-D-manno-Heptose 7-phosphate => D-glycero-beta-D-manno-Heptose 1,7-bisphosphate. ATP + D-glycero-beta-D-manno-Heptose 7-phosphate <=> ADP + D-glycero-beta-D-manno-Heptose 1,7-bisphosphate (R05646, EC 2.7.1.167). Catalysed by D-beta-D-heptose 7-phosphate kinase / D-beta-D-heptose 1-phosphate adenosyltransferase: MARPU_16385.
3) D-glycero-beta-D-manno-Heptose 1,7-bisphosphate => D-glycero-beta-D-manno-Heptose 1-phosphate. D-glycero-beta-D-manno-Heptose 1,7-bisphosphate + H2O <=> D-glycero-beta-D-manno-Heptose 1-phosphate + Orthophosphate (R05647, EC 3.1.3.82). Catalysed by D-glycero-D-manno-heptose 1,7-bisphosphate phosphatase: MARPU_16640.
4) D-glycero-beta-D-manno-Heptose 1-phosphate => ADP-D-glycero-beta-D-manno-heptose. ATP + D-glycero-beta-D-manno-Heptose 1-phosphate <=> Diphosphate + ADP-D-glycero-beta-D-manno-heptose (R05644, EC 2.7.7.70). Catalysed by D-beta-D-heptose 7-phosphate kinase / D-beta-D-heptose 1-phosphate adenosyltransferase: MARPU_16385.
5) ADP-D-glycero-beta-D-manno-heptose => ADP-L-glycero-beta-D-manno-heptose. Reaction R05176.

Reaction sequence 4 (genes listed for only part of it)
1) D-Glucose 1-phosphate <=> CDP-glucose. CTP + D-Glucose 1-phosphate <=> Diphosphate + CDP-glucose (R00956, EC 2.7.7.33). Catalysed by glucose-1-phosphate cytidylyltransferase: MARPU_09210.
2) CDP-glucose => CDP-4-dehydro-6-deoxy-D-glucose. CDP-glucose <=> CDP-4-dehydro-6-deoxy-D-glucose + H2O (R02426, EC 4.2.1.45). Catalysed by CDP-glucose 4,6-dehydratase: MARPU_09205.
3) CDP-4-dehydro-6-deoxy-D-glucose => CDP-4-dehydro-3,6-dideoxy-D-glucose. CDP-4-dehydro-3,6-dideoxy-D-glucose + NAD+ + H2O <=> CDP-4-dehydro-6-deoxy-D-glucose + NADH + H+ (R03391, EC 1.17.1.1). Catalysed by CDP-4-dehydro-6-deoxyglucose reductase, E3: MARPU_12575, MARPU_14770. Alternatively: CDP-4-dehydro-3,6-dideoxy-D-glucose + NADP+ + H2O <=> CDP-4-dehydro-6-deoxy-D-glucose + NADPH + H+ (R03392, EC 1.17.1.1). Catalysed by CDP-4-dehydro-6-deoxyglucose reductase, E3: MARPU_12575, MARPU_14770.
4) CDP-4-dehydro-3,6-dideoxy-D-glucose => CDP-abequose. Reaction R08711.

Reaction sequence 5 (genes listed for only part of it)
1) Sedoheptulose 7-phosphate <=> D-glycero-alpha-D-manno-Heptose 7-phosphate (R09769, EC 5.3.1.28). Catalysed by D-sedoheptulose 7-phosphate isomerase: MARPU_00265.
2) D-glycero-alpha-D-manno-Heptose 7-phosphate => D-glycero-alpha-D-manno-Heptose 1,7-bisphosphate. Reaction R09770.
3) D-glycero-alpha-D-manno-Heptose 1,7-bisphosphate => D-glycero-alpha-D-manno-Heptose 1-phosphate. D-glycero-alpha-D-manno-Heptose 1,7-bisphosphate + H2O <=> D-glycero-alpha-D-manno-Heptose 1-phosphate + Orthophosphate (R09771, EC 3.1.3.83). Catalysed by D-glycero-D-manno-heptose 1,7-bisphosphate phosphatase: MARPU_16640.
4) D-glycero-alpha-D-manno-Heptose 1-phosphate => GDP-D-glycero-alpha-D-manno-heptose. Reaction R09772.

Reaction sequence 6 (genes listed for only part of it)
1) UDP-N-acetyl-alpha-D-glucosamine => UDP-N-acetyl-2-amino-2-deoxy-D-glucuronate. UDP-N-acetyl-alpha-D-glucosamine + 2 NAD+ + H2O <=> UDP-N-acetyl-2-amino-2-deoxy-D-glucuronate + 2 NADH + 2 H+ (R00421, EC 1.1.1.136). Catalysed by UDP-N-acetyl-D-glucosamine/UDP-N-acetyl-D-galactosamine dehydrogenase: MARPU_12110.
2) UDP-N-acetyl-2-amino-2-deoxy-D-glucuronate <=> UDP-N-acetyl-D-galactosaminuronic acid. Reaction R08706.
3) From the substrate of step 1: UDP-N-acetyl-alpha-D-glucosamine => UDP-N-acetyl-D-galactosamine. Reaction R00418.
4) UDP-N-acetyl-D-galactosamine => UDP-N-acetyl-D-galactosaminuronic acid. UDP-N-acetyl-D-galactosamine + 2 NAD+ + H2O <=> UDP-N-acetyl-D-galactosaminuronic acid + 2 NADH + 2 H+ (R06894, EC 1.1.1.-). Catalysed by UDP-N-acetyl-D-glucosamine/UDP-N-acetyl-D-galactosamine dehydrogenase: MARPU_12110.

Further reactions
- UDP-glucose => UDP-glucuronate. UDP-glucose + H2O + 2 NAD+ <=> UDP-glucuronate + 2 NADH + 2 H+ (R00286, EC 1.1.1.22). Catalysed by UDPglucose 6-dehydrogenase: MARPU_03625.
- UDP-2-acetamido-2-deoxy-alpha-D-ribo-hex-3-uluronate => UDP-2-acetamido-3-amino-2,3-dideoxy-alpha-D-glucuronate. UDP-2-acetamido-2-deoxy-alpha-D-ribo-hex-3-uluronate + L-Glutamate <=> UDP-2-acetamido-3-amino-2,3-dideoxy-alpha-D-glucuronate + 2-Oxoglutarate (R10141, EC 2.6.1.98). Catalysed by UDP-2-acetamido-2-deoxy-ribo-hexuluronate aminotransferase: MARPU_01350.
- UDP-N-acetyl-alpha-D-glucosamine <=> UDP-N-acetyl-D-mannosamine (R00420, EC 5.1.3.14). Catalysed by UDP-N-acetylglucosamine 2-epimerase (non-hydrolysing): MARPU_09290.
- D-Mannose 1-phosphate <=> GDP-mannose. GTP + D-Mannose 1-phosphate <=> Diphosphate + GDP-mannose (R00885, EC 2.7.7.13). Catalysed by mannose-1-phosphate guanylyltransferase / mannose-6-phosphate isomerase: MARPU_10275.
- D-Glucose 1-phosphate <=> UDP-glucose. UTP + D-Glucose 1-phosphate <=> Diphosphate + UDP-glucose (R00289, EC 2.7.7.9). Catalysed by UTP--glucose-1-phosphate uridylyltransferase: MARPU_14815.
- N-Acetyl-alpha-D-glucosamine 1-phosphate => UDP-N-acetyl-alpha-D-glucosamine. UTP + N-Acetyl-alpha-D-glucosamine 1-phosphate <=> Diphosphate + UDP-N-acetyl-alpha-D-glucosamine (R00416, EC 2.7.7.23). Catalysed by bifunctional UDP-N-acetylglucosamine pyrophosphorylase / glucosamine-1-phosphate N-acetyltransferase: glmU (MARPU_00560).

Name of this pathway: O-Antigen nucleotide sugar biosynthesis - Marichromatium purpuratum
KEGG pathway mpur00541
Class: Metabolism > Glycan biosynthesis and metabolism

Modules complete in this genome
- CMP-KDO biosynthesis, ribulose-5P => CMP-KDO (M00063)
- dTDP-L-Rha biosynthesis, Glc-1P => dTDP-L-Rha (M00793)
